Pathway: Carbon fixation in photosynthetic organisms - Mycoplasmopsis fermentans M64
KEGG pathway mfm00710
Organism: Mycoplasmopsis fermentans M64 (Prokaryotes > Bacteria > Mycoplasmatota > Mycoplasmopsis)
The steps and any description are KEGG's general ones. This genome's genes are matched to them by orthology.
Class: Metabolism > Energy metabolism

## Reductive pentose phosphate cycle (Calvin cycle) (module M00165, partly present)
(1) CO2 + D-Ribulose 1,5-bisphosphate => 3-Phospho-D-glycerate. Reaction R00024. No gene is listed for this step.
(2) 3-Phospho-D-glycerate => 3-Phospho-D-glyceroyl phosphate. ATP + 3-Phospho-D-glycerate <=> ADP + 3-Phospho-D-glyceroyl phosphate (R01512, EC 2.7.2.3). Catalysed by phosphoglycerate kinase: pgk (MfeM64YM_0492).
(3) 3-Phospho-D-glyceroyl phosphate => D-Glyceraldehyde 3-phosphate. D-Glyceraldehyde 3-phosphate + Orthophosphate + NAD+ <=> 3-Phospho-D-glyceroyl phosphate + NADH + H+ (R01061, EC 1.2.1.12). Catalysed by glyceraldehyde 3-phosphate dehydrogenase (phosphorylating): gap (MfeM64YM_0896).
(4) D-Glyceraldehyde 3-phosphate <=> Glycerone phosphate (R01015, EC 5.3.1.1). Catalysed by triosephosphate isomerase (TIM): tpiA (MfeM64YM_0488).
(5) D-Glyceraldehyde 3-phosphate + Glycerone phosphate => D-Fructose 1,6-bisphosphate. D-Fructose 1,6-bisphosphate <=> Glycerone phosphate + D-Glyceraldehyde 3-phosphate (R01068, EC 4.1.2.13). Catalysed by fructose-bisphosphate aldolase, class II: fba (MfeM64YM_0187).
(6) D-Fructose 1,6-bisphosphate => D-Fructose 6-phosphate. Reaction R00762. No gene is listed for this step.
(7) D-Fructose 6-phosphate + D-Glyceraldehyde 3-phosphate <=> D-Erythrose 4-phosphate + D-Xylulose 5-phosphate (R01067, EC 2.2.1.1). Catalysed by transketolase: tkt (MfeM64YM_0998).
(8) D-Erythrose 4-phosphate + Glycerone phosphate => Sedoheptulose 1,7-bisphosphate. Sedoheptulose 1,7-bisphosphate <=> Glycerone phosphate + D-Erythrose 4-phosphate (R01829, EC 4.1.2.13). Catalysed by fructose-bisphosphate aldolase, class II: fba.
(9) From the product of step 7: D-Erythrose 4-phosphate + D-Fructose 6-phosphate => Sedoheptulose 7-phosphate + D-Glyceraldehyde 3-phosphate. Reaction R08575. No gene is listed for this step.
(10) From the product of step 8: Sedoheptulose 1,7-bisphosphate => Sedoheptulose 7-phosphate. Reaction R01845. No gene is listed for this step.
(11) Sedoheptulose 7-phosphate + D-Glyceraldehyde 3-phosphate <=> D-Ribose 5-phosphate + D-Xylulose 5-phosphate (R01641, EC 2.2.1.1). Catalysed by transketolase: tkt.
(12) D-Ribose 5-phosphate <=> D-Ribulose 5-phosphate (R01056, EC 5.3.1.6). Catalysed by ribose 5-phosphate isomerase B: rpiB (MfeM64YM_0082).
(13) From the product of step 11: D-Xylulose 5-phosphate => D-Ribulose 5-phosphate. D-Ribulose 5-phosphate <=> D-Xylulose 5-phosphate (R01529, EC 5.1.3.1). Catalysed by ribulose-phosphate 3-epimerase: rpe (MfeM64YM_0907).
(14) D-Ribulose 5-phosphate => D-Ribulose 1,5-bisphosphate. Reaction R01523. No gene is listed for this step.
